# Methane metabolism - Burkholderia dolosa
KEGG pathway bdl00680
Organism: Burkholderia dolosa (Prokaryotes > Bacteria > Betaproteobacteria > Burkholderia)
Genes are placed on KEGG's reference pathway by orthology. The organism may not use every step.
Class: Metabolism > Energy metabolism

Methane is metabolized principally by methanotrophs and methanogens in the global carbon cycle. Methanotrophs consume methane as the only source of carbon, while methanogens produce methane as a metabolic byproduct. Methylotrophs, which are microorganisms that can obtain energy for growth by oxidizing one-carbon compounds, such as methanol and methane, are situated between methanotrophs and methanogens. Methanogens can obtain energy for growth by converting a limited number of substrates to methane under anaerobic conditions. Three types of methanogenic pathways are known: CO2 to methane, methanol to methane, and acetate to methane. Methanogens use 2-mercaptoethanesulfonate (CoM; coenzyme M) as the terminal methyl carrier in methanogenesis and have four enzymes for CoM biosynthesis. Coenzyme B-Coenzyme M heterodisulfide reductase (Hdr), requiring for the final reaction steps of methanogenic pathway, is divided into two types: cytoplasmic HdrABC in most methanogens and membrane-bound HdrED in Methanosarcina species. In methanotrophs and methyltrophs methane is oxidized to form formaldehyde, which is at the diverging point for further oxidation to CO2 for energy source and assimilation for biosynthesis. There are three pathways that convert formaldehyde to C2 or C3 compounds: serine pathway, ribulose monophosphate pathway, and xylulose monophosphate pathway. The first two pathways are found in prokaryotes and the third is found in yeast. As a special case of methylotrophs, various amines can be used as carbon sources in trimethylamine metabolism.

Serine biosynthesis, glycerate-3P => serine (module M00020, complete in this genome)
1. 3-Phospho-D-glycerate => 3-Phosphonooxypyruvate. 3-Phospho-D-glycerate + NAD+ <=> 3-Phosphonooxypyruvate + NADH + H+ (R01513, EC 1.1.1.95). Catalysed by D-3-phosphoglycerate dehydrogenase / 2-oxoglutarate reductase: AK34_3115.
2. 3-Phosphonooxypyruvate => O-Phospho-L-serine. O-Phospho-L-serine + 2-Oxoglutarate <=> 3-Phosphonooxypyruvate + L-Glutamate (R04173, EC 2.6.1.52). Catalysed by phosphoserine aminotransferase: serC (AK34_2133).
3. O-Phospho-L-serine => L-Serine. O-Phospho-L-serine + H2O <=> L-Serine + Orthophosphate (R00582, EC 3.1.3.3). Catalysed by phosphoserine phosphatase: serB (AK34_1343).

Formaldehyde assimilation, xylulose monophosphate pathway (module M00344, partly present)
1. Formaldehyde => Glycerone. Reaction R01440. No gene is listed for this step.
2. Glycerone => Glycerone phosphate. Reaction R01011. No gene is listed for this step.
3. Glycerone phosphate <=> D-Fructose 1,6-bisphosphate. D-Fructose 1,6-bisphosphate <=> Glycerone phosphate + D-Glyceraldehyde 3-phosphate (R01068, EC 4.1.2.13). Catalysed by fructose-bisphosphate aldolase, class II: fba (AK34_464).
4. D-Fructose 1,6-bisphosphate => D-Fructose 6-phosphate. D-Fructose 1,6-bisphosphate + H2O <=> D-Fructose 6-phosphate + Orthophosphate (R00762, EC 3.1.3.11). Catalysed by fructose-1,6-bisphosphatase I: AK34_2161.

Further reactions
- Glycine => L-Serine. 5,10-Methylenetetrahydrofolate + Glycine + H2O <=> Tetrahydrofolate + L-Serine (R00945, EC 2.1.2.1). Catalysed by glycine hydroxymethyltransferase: AK34_2370, glyA2 (AK34_3468).
- 2-Phospho-D-glycerate <=> Phosphoenolpyruvate. 2-Phospho-D-glycerate <=> Phosphoenolpyruvate + H2O (R00658, EC 4.2.1.11). Catalysed by enolase 1/2/3: eno (AK34_1000).
- Phosphoenolpyruvate => Oxaloacetate. Orthophosphate + Oxaloacetate <=> H2O + Phosphoenolpyruvate + CO2 (R00345, EC 4.1.1.31). Catalysed by phosphoenolpyruvate carboxylase: AK34_659.
- Oxaloacetate => (S)-Malate. (S)-Malate + NAD+ <=> Oxaloacetate + NADH + H+ (R00342, EC 1.1.1.37). Catalysed by malate dehydrogenase: mdh (AK34_4490).
- Acetate <=> Acetyl phosphate. ATP + Acetate <=> ADP + Acetyl phosphate (R00315, EC 2.7.2.1). Catalysed by acetate kinase: ackA (AK34_5120).
- Acetyl phosphate <=> Acetyl-CoA. Acetyl-CoA + Orthophosphate <=> CoA + Acetyl phosphate (R00230, EC 2.3.1.8). Catalysed by phosphate acetyltransferase: AK34_5115.
- Acetate <=> Acetyl-CoA. ATP + Acetate + CoA <=> AMP + Diphosphate + Acetyl-CoA (R00235, EC 6.2.1.1). Catalysed by acetyl-CoA synthetase: AK34_1850, AK34_3563, AK34_5313, acs (AK34_5434), acs (AK34_925).
- (2R)-3-Sulfolactate => 3-Sulfopyruvate. (2R)-3-Sulfolactate + NAD+ <=> 3-Sulfopyruvate + NADH + H+ (R07136, EC 1.1.1.37). Catalysed by malate dehydrogenase: mdh.
- D-Fructose 6-phosphate => D-Fructose 1,6-bisphosphate. ATP + D-Fructose 6-phosphate <=> ADP + D-Fructose 1,6-bisphosphate (R00756, EC 2.7.1.11). Catalysed by 6-phosphofructokinase 2: AK34_5107.
- L-Serine => 5,10-Methylenetetrahydromethanopterin. L-Serine + 5,6,7,8-Tetrahydromethanopterin <=> 5,10-Methylenetetrahydromethanopterin + Glycine + H2O (R09099, EC 2.1.2.1). Catalysed by glycine hydroxymethyltransferase: AK34_2370, glyA2.
- 2-Phospho-D-glycerate <=> 3-Phospho-D-glycerate (R01518, EC 5.4.2.11). Catalysed by 2,3-bisphosphoglycerate-dependent phosphoglycerate mutase: gpmA (AK34_246); 2,3-bisphosphoglycerate-dependent phosphoglycerate mutase: AK34_2464.
- Formate => CO2. Formate + NAD+ <=> H+ + CO2 + NADH (R00519, EC 1.17.1.9). Catalysed by formate dehydrogenase: fdh (AK34_5570); formate dehydrogenase major subunit: AK34_2144, fdnG (AK34_4445), AK34_4446; formate dehydrogenase iron-sulfur subunit: AK34_2143, fdxH (AK34_4444); formate dehydrogenase subunit delta: AK34_2145; formate dehydrogenase subunit gamma: AK34_2142, AK34_4443.
- Pyruvate => Phosphoenolpyruvate. ATP + Pyruvate + H2O <=> AMP + Phosphoenolpyruvate + Orthophosphate (R00199, EC 2.7.9.2). Catalysed by pyruvate, water dikinase: ppsA (AK34_1104).
- Methylamine => Formaldehyde. Methylamine + H2O + 2 Amicyanin <=> Formaldehyde + Ammonia + 2 Reduced amicyanin + 2 H+ (R00606, EC 1.4.9.1). Catalysed by methylamine dehydrogenase light chain: aauA (AK34_3492); methylamine dehydrogenase heavy chain: AK34_3489.
- Formaldehyde => Formate. Formaldehyde + NAD+ + H2O <=> Formate + NADH + H+ (R00604, EC 1.2.1.46). Catalysed by glutathione-independent formaldehyde dehydrogenase: fdhA (AK34_3459).
- S-(Hydroxymethyl)glutathione => S-Formylglutathione. S-(Hydroxymethyl)glutathione + NAD+ <=> S-Formylglutathione + NADH + H+ (R06983, EC 1.1.1.284). Catalysed by S-(hydroxymethyl)glutathione dehydrogenase / alcohol dehydrogenase: AK34_485.
- S-Formylglutathione => Formate. S-Formylglutathione + H2O <=> Formate + Glutathione (R00527, EC 3.1.2.12). Catalysed by S-formylglutathione hydrolase: fghA (AK34_486).
- Trimethylamine N-oxide => Trimethylamine. Trimethylamine + 2 Ferricytochrome c + H2O <=> Trimethylamine N-oxide + 2 Ferrocytochrome c + 2 H+ (R02560, EC 1.7.2.3). Catalysed by trimethylamine-N-oxide reductase (cytochrome c): dorA (AK34_5153).

Other genes on the map
- AK34_5154: nitrate reductase delta subunit [K03533]

Modules complete in this genome
- Serine biosynthesis, glycerate-3P => serine (M00020)
